One subsystem of Path2Models BMID000000141258, a genome-scale metabolic model of Ustilago maydis (strain 521 / FGSC 9021): 12 reactions and 13 genes.
The model assigns no subsystems; reactions are grouped by the KEGG pathway of their KEGG reaction, so a group may be only a fragment of its pathway. Arrows are two-way because the pipeline did not curate directions.

1. pyruvate:pyruvate acetaldehydetransferase (decarboxylating), EC 2.2.1.6, 4.1.3.18
   H(+) + 2 pyruvate <-> CO(2) + 2-acetyllactate  (intracellular)
   Genes: UM03239_1 or UM05021_1

2. 2,3-Dihydroxy-3-methylbutanoate:NADP+ oxidoreductase (isomerizing), EC 1.1.1.86
   H(+) + 2-acetyllactate + NADPH <-> NADP(+) + 2,3-dihydroxy-3-methylbutanoate  (intracellular)
   Genes: UM04741_1

3. 2,3-Dihydroxy-3-methylbutanoate hydro-lyase, EC 4.2.1.9
   2,3-dihydroxy-3-methylbutanoate <-> H2O + 3-methyl-2-oxobutanoate  (intracellular)
   Genes: UM05740_1

4. L-Valine:2-oxoglutarate aminotransferase, EC 2.6.1.42, 2.6.1.6
   3-methyl-2-oxobutanoate + L-glutamate <-> L-valine zwitterion + 2-oxoglutarate  (intracellular)
   Genes: UM00115_1 or UM02783_1

5. (R)-Pantoate:NADP+ 2-oxidoreductase, EC 1.1.1.169
   H(+) + NADPH + 2-dehydropantoate <-> NADP(+) + (R)-pantoate  (intracellular)
   Genes: UM00283_1 or UM00740_1

6. L-aspartate 1-carboxy-lyase (beta-alanine-forming), EC 4.1.1.11, 4.1.1.15
   H(+) + L-aspartate(1-) <-> CO(2) + beta-alanine zwitterion  (intracellular)
   Genes: UM02125_1 or UM06063_1

7. N-[(R)-4'-Phosphopantothenoyl]-L-cysteine carboxy-lyase, EC 4.1.1.36
   H(+) + N-[(R)-4-phosphonatopantothenoyl]-L-cysteinate <-> CO(2) + D-pantetheine 4'-phosphate  (intracellular)
   Genes: UM05916_1

8. ATP:pantothenate 4'-phosphotransferase, EC 2.7.1.33, 2.7.1.34
   H(+) + D-pantetheine 4'-phosphate + ADP <-> pantetheine + ATP  (intracellular)
   Genes: UM06262_1

9. ATP:pantothenate 4'-phosphotransferase, EC 2.7.1.33
   H(+) + N-[(R)-4-phosphonatopantothenoyl]-L-cysteinate + ADP <-> ATP + N-[(R)-pantothenoyl]-L-cysteinate  (intracellular)
   Genes: UM06262_1

10. (R)-4'-Phosphopantothenate:L-cysteine ligase, EC 6.3.2.5
   H(+) + diphosphate(3-) + AMP + N-[(R)-4-phosphonatopantothenoyl]-L-cysteinate <-> ATP + (R)-4'-phosphopantothenate + L-cysteine zwitterion  (intracellular)
   Genes: UM03699_1

11. (R)-4'-Phosphopantothenate:L-cysteine ligase, EC 6.3.2.5
   (R)-4'-phosphopantothenate + L-cysteine zwitterion + CTP(3-) <-> H(+) + diphosphate(3-) + CMP + N-[(R)-4-phosphonatopantothenoyl]-L-cysteinate  (intracellular)
   Genes: UM03699_1

12. ATP:pantothenate 4'-phosphotransferase, EC 2.7.1.33
   H(+) + (R)-4'-phosphopantothenate + ADP <-> ATP + (R)-pantothenate  (intracellular)
   Genes: UM06262_1

Subsystem: Pantothenate and CoA biosynthesis